Pathway: Phosphonate and phosphinate metabolism - Styela clava (leathery sea squirt)
KEGG pathway sclv00440
Organism: Styela clava (leathery sea squirt) (Eukaryotes > Animals > other Chordates > Tunicates)
The steps and any description are KEGG's general ones. This genome's genes are matched to them by orthology.
Class: Metabolism > Metabolism of other amino acids

Natural products containing carbon-phosphorous bonds, so-called C-P compounds, are derivatives of phosphonate and phosphinate with substitution of alkyl group for hydrogen of phosphorus-hydrogen bonds. C-P compounds have been found in many organisms, but only protists and bacteria, mostly Actinobacteria, have biosynthetic capacity. A common reaction in the biosynthetic pathway is C-P bond forming reaction from phosphoenolpyruvate (PEP) to phosphonopyruvate (PnPy) catalyzed by PEP phosphomutase. 2-Aminoethylphosphonate (AEP) is the most abundant C-P compound in the natural world. AEP derivatives include phosphonoprotein, phosphonoglycan, and phosphonolipid. Other known C-P compounds are bioactive substances used in medicine (antibiotics) and agriculture (herbicide) such as fosfomycin, FR-33289, rhizocticin, and bialaphos.

Reactions:
  2-Aminoethylphosphonate => CMP-2-aminoethylphosphonate. CTP + 2-Aminoethylphosphonate <=> Diphosphate + CMP-2-aminoethylphosphonate (R04247, EC 2.7.7.14). Catalysed by ethanolamine-phosphate cytidylyltransferase: 120339346, 120347514.
  CMP-2-aminoethylphosphonate => Diacylglyceryl-2-aminoethylphosphonate. CMP-2-aminoethylphosphonate + 1,2-Diacyl-sn-glycerol <=> CMP + Diacylglyceryl-2-aminoethylphosphonate (R04920, EC 2.7.8.1). Catalysed by ethanolaminephosphotransferase: 120333618; choline/ethanolamine phosphotransferase: 120330797.
  N-Trimethyl-2-aminoethylphosphonate => CMP-N-trimethyl-2-aminoethylphosphonate. CTP + N-Trimethyl-2-aminoethylphosphonate <=> Diphosphate + CMP-N-trimethyl-2-aminoethylphosphonate (R02590, EC 2.7.7.15). Catalysed by choline-phosphate cytidylyltransferase: 120327885.
  CMP-N-trimethyl-2-aminoethylphosphonate => Diacylglyceryl-N-trimethyl-2-aminoethylphosphonate. CMP-N-trimethyl-2-aminoethylphosphonate + 1,2-Diacyl-sn-glycerol <=> CMP + Diacylglyceryl-N-trimethyl-2-aminoethylphosphonate (R04922, EC 2.7.8.2). Catalysed by choline/ethanolamine phosphotransferase: 120330797.
